# Carbon fixation in photosynthetic organisms - Sphingomonas sinipercae
KEGG pathway ssin00710
Organism: Sphingomonas sinipercae (Prokaryotes > Bacteria > Alphaproteobacteria > Sphingomonas)
Genes are placed on KEGG's reference pathway by orthology. The organism may not use every step.
Class: Metabolism > Energy metabolism

Reductive pentose phosphate cycle (Calvin cycle) (module M00165, partly present):
(1) CO2 + D-Ribulose 1,5-bisphosphate => 3-Phospho-D-glycerate. Reaction R00024. No gene is listed for this step.
(2) 3-Phospho-D-glycerate => 3-Phospho-D-glyceroyl phosphate. ATP + 3-Phospho-D-glycerate <=> ADP + 3-Phospho-D-glyceroyl phosphate (R01512, EC 2.7.2.3). Catalysed by phosphoglycerate kinase: G7078_04915.
(3) 3-Phospho-D-glyceroyl phosphate => D-Glyceraldehyde 3-phosphate. D-Glyceraldehyde 3-phosphate + Orthophosphate + NAD+ <=> 3-Phospho-D-glyceroyl phosphate + NADH + H+ (R01061, EC 1.2.1.12). Catalysed by glyceraldehyde 3-phosphate dehydrogenase (phosphorylating): gap (G7078_04910).
(4) D-Glyceraldehyde 3-phosphate <=> Glycerone phosphate (R01015, EC 5.3.1.1). Catalysed by triosephosphate isomerase (TIM): G7078_05115.
(5) D-Glyceraldehyde 3-phosphate + Glycerone phosphate => D-Fructose 1,6-bisphosphate. D-Fructose 1,6-bisphosphate <=> Glycerone phosphate + D-Glyceraldehyde 3-phosphate (R01068, EC 4.1.2.13). Catalysed by fructose-bisphosphate aldolase, class I: G7078_04920.
(6) D-Fructose 1,6-bisphosphate => D-Fructose 6-phosphate. D-Fructose 1,6-bisphosphate + H2O <=> D-Fructose 6-phosphate + Orthophosphate (R00762, EC 3.1.3.11). Catalysed by fructose-1,6-bisphosphatase II / sedoheptulose-1,7-bisphosphatase: glpX (G7078_03435).
(7) D-Fructose 6-phosphate + D-Glyceraldehyde 3-phosphate <=> D-Erythrose 4-phosphate + D-Xylulose 5-phosphate (R01067, EC 2.2.1.1). Catalysed by transketolase: tkt (G7078_04905).
(8) D-Erythrose 4-phosphate + Glycerone phosphate => Sedoheptulose 1,7-bisphosphate. Sedoheptulose 1,7-bisphosphate <=> Glycerone phosphate + D-Erythrose 4-phosphate (R01829, EC 4.1.2.13). Catalysed by fructose-bisphosphate aldolase, class I: G7078_04920.
(9) From the product of step 7: D-Erythrose 4-phosphate + D-Fructose 6-phosphate => Sedoheptulose 7-phosphate + D-Glyceraldehyde 3-phosphate. Sedoheptulose 7-phosphate + D-Glyceraldehyde 3-phosphate <=> D-Erythrose 4-phosphate + D-Fructose 6-phosphate (R08575, EC 2.2.1.2). Catalysed by transaldolase: fsa (G7078_05820).
(10) From the product of step 8: Sedoheptulose 1,7-bisphosphate => Sedoheptulose 7-phosphate. Sedoheptulose 1,7-bisphosphate + H2O <=> Sedoheptulose 7-phosphate + Orthophosphate (R01845, EC 3.1.3.11, 3.1.3.37). Catalysed by fructose-1,6-bisphosphatase II / sedoheptulose-1,7-bisphosphatase: glpX.
(11) Sedoheptulose 7-phosphate + D-Glyceraldehyde 3-phosphate <=> D-Ribose 5-phosphate + D-Xylulose 5-phosphate (R01641, EC 2.2.1.1). Catalysed by transketolase: tkt.
(12) D-Ribose 5-phosphate <=> D-Ribulose 5-phosphate (R01056, EC 5.3.1.6). Catalysed by ribose 5-phosphate isomerase B: rpiB (G7078_04525).
(13) From the product of step 11: D-Xylulose 5-phosphate => D-Ribulose 5-phosphate. D-Ribulose 5-phosphate <=> D-Xylulose 5-phosphate (R01529, EC 5.1.3.1). Catalysed by ribulose-phosphate 3-epimerase: G7078_01445.
(14) D-Ribulose 5-phosphate => D-Ribulose 1,5-bisphosphate. Reaction R01523. No gene is listed for this step.

Further reactions:
Oxaloacetate => (S)-Malate. (S)-Malate + NAD+ <=> Oxaloacetate + NADH + H+ (R00342, EC 1.1.1.37). Catalysed by malate dehydrogenase: mdh (G7078_09770).
Oxaloacetate => Phosphoenolpyruvate. ATP + Oxaloacetate <=> ADP + Phosphoenolpyruvate + CO2 (R00341, EC 4.1.1.49). Catalysed by phosphoenolpyruvate carboxykinase (ATP): G7078_05215.
(S)-Malate <=> Pyruvate + CO2. (S)-Malate + NADP+ <=> Pyruvate + CO2 + NADPH + H+ (R00216, EC 1.1.1.40). Catalysed by malate dehydrogenase (oxaloacetate-decarboxylating)(NADP+): G7078_02110.
